Tspan8
Organism: Mus musculus (translated from human by orthology)
Identifier: Q8R3G9
Protein name: Tetraspanin-8

Regulation collected from pathway and interaction resources:
1. Ctnnb1 (Catenin beta-1) induces transcription of Tspan8 [TFactS; PMID 12782598]